Organism: Trifolium pratense
Source: MapMan bin assignment (PLAZA 5.0)

Genes assigned to this bin (1):
- TPR.G5392

MapMan bin: Secondary metabolism > betaines > glycinebetaine biosynthesis > choline monooxygenase
Identifier: 9.3.1.1
Parent bin: Secondary metabolism > betaines > glycinebetaine biosynthesis
